# Dca6500 targets

Organism: Dianthus caryophyllus
Source: PlantRegMap
Method: promoter scan with the factor's binding motif, no further support

Genes with the motif in their promoter (736):
Dca17079, Dca26568, Dca6909, Dca34968, Dca42274, Dca38122, Dca40877, Dca5548, Dca3628, Dca8347, Dca16647, Dca24406, Dca16442, Dca59001, Dca39167, Dca4976, Dca37485, Dca43236, Dca50332, Dca41544, Dca18763, Dca30598, Dca45246, Dca23480, Dca26322,
Dca44690, Dca10886, Dca52120, Dca39694, Dca28945, Dca2476, Dca40314, Dca52736, Dca1016, Dca13146, Dca24765, Dca30774, Dca33925, Dca11309, Dca57663, Dca46184, Dca36205, Dca4131, Dca34808, Dca19648, Dca37998, Dca56840, Dca41599, Dca4927, Dca28823,
Dca38358, Dca20907, Dca47289, Dca20670, Dca44660, Dca48972, Dca37896, Dca22125, Dca18505, Dca48133, Dca40033, Dca54234, Dca39135, Dca27944, Dca39693, Dca33916, Dca33191, Dca24933, Dca40647, Dca47656, Dca52031, Dca48247, Dca31479, Dca6699, Dca40226,
Dca30097, Dca9090, Dca8486, Dca25213, Dca29455, Dca27790, Dca8547, Dca27099, Dca25571, Dca33469, Dca47844, Dca35932, Dca48811, Dca3317, Dca49088, Dca39016, Dca11320, Dca15667, Dca51271, Dca50195, Dca29114, Dca9332, Dca52388, Dca51241, Dca16268,
Dca22319, Dca3980, Dca47427, Dca29663, Dca6030, Dca43359, Dca41024, Dca22491, Dca38325, Dca51130, Dca28375, Dca45929, Dca21111, Dca54210, Dca27385, Dca38672, Dca59199, Dca62376, Dca33128, Dca24601, Dca8157, Dca24079, Dca31236, Dca13550, Dca4441,
Dca386, Dca37727, Dca27640, Dca8285, Dca11537, Dca55292, Dca12169, Dca42833, Dca33596, Dca49578, Dca3128, Dca12867, Dca31009, Dca55626, Dca28450, Dca44700, Dca12188, Dca5430, Dca56428, Dca27262, Dca51426, Dca15541, Dca4719, Dca58612, Dca13182,
Dca4844, Dca15435, Dca437, Dca7698, Dca19621, Dca58251, Dca50958, Dca39435, Dca44905, Dca46614, Dca17460, Dca31896, Dca58001, Dca3095, Dca822, Dca58269, Dca1015, Dca57603, Dca48448, Dca61478, Dca8383, Dca6931, Dca14950, Dca12002, Dca60655,
Dca2262, Dca46457, Dca3965, Dca7815, Dca33421, Dca12552, Dca27080, Dca29079, Dca50025, Dca52512, Dca37080, Dca18463, Dca33884, Dca30213, Dca35713, Dca36798, Dca11260, Dca10653, Dca31900, Dca32394, Dca22514, Dca38121, Dca19807, Dca1017, Dca62154,
Dca2676, Dca22954, Dca15495, Dca52204, Dca28824, Dca38907, Dca55841, Dca48788, Dca16267, Dca62153, Dca36991, Dca17376, Dca11982, Dca32133, Dca21405, Dca8372, Dca46696, Dca30298, Dca43121, Dca47263, Dca31628, Dca41221, Dca32265, Dca18922, Dca38746,
Dca57073, Dca52808, Dca61766, Dca14097, Dca31571, Dca56935, Dca17304, Dca39251, Dca16993, Dca5804, Dca13, Dca17183, Dca53112, Dca35712, Dca58263, Dca31407, Dca35182, Dca58926, Dca29456, Dca7140, Dca24497, Dca22513, Dca9528, Dca206, Dca38549,
Dca42023, Dca53659, Dca33996, Dca43144, Dca37577, Dca13173, Dca57928, Dca57782, Dca33709, Dca17616, Dca45949, Dca511, Dca62217, Dca41801, Dca35764, Dca55598, Dca32660, Dca20623, Dca56426, Dca38551, Dca38495, Dca61414, Dca37999, Dca60660, Dca61212,
Dca41615, Dca40065, Dca14478, Dca55599, Dca29136, Dca12479, Dca48200, Dca32962, Dca55845, Dca28727, Dca21608, Dca39275, Dca27427, Dca7186, Dca18587, Dca37931, Dca23312, Dca16934, Dca27719, Dca30259, Dca48789, Dca47662, Dca26665, Dca36525, Dca52855,
Dca8398, Dca55275, Dca46768, Dca7263, Dca15213, Dca9485, Dca1750, Dca31820, Dca31703, Dca48244, Dca46051, Dca12613, Dca38196, Dca26721, Dca20987, Dca49847, Dca5344, Dca59686, Dca3951, Dca60013, Dca47891, Dca18930, Dca6617, Dca14214, Dca62373,
Dca15484, Dca20118, Dca9838, Dca119, Dca18940, Dca19359, Dca37313, Dca14343, Dca59497, Dca29856, Dca35687, Dca24926, Dca26128, Dca35263, Dca3962, Dca2140, Dca41682, Dca15483, Dca49294, Dca50231, Dca45805, Dca50209, Dca43605, Dca38718, Dca34955,
Dca8566, Dca18032, Dca53878, Dca19018, Dca14693, Dca19739, Dca40685, Dca32720, Dca8384, Dca50109, Dca38111, Dca52605, Dca7963, Dca9270, Dca1981, Dca22333, Dca19574, Dca30380, Dca54160, Dca32750, Dca124, Dca31038, Dca18030, Dca21402, Dca988,
Dca9061, Dca36068, Dca21674, Dca30409, Dca2946, Dca29626, Dca20977, Dca20915, Dca50548, Dca29521, Dca42416, Dca3337, Dca43432, Dca29676, Dca44400, Dca49670, Dca8776, Dca4831, Dca25466, Dca52022, Dca46239, Dca35566, Dca49864, Dca31234, Dca53350,
Dca38704, Dca28308, Dca31166, Dca32392, Dca55779, Dca29790, Dca55562, Dca26635, Dca54274, Dca52483, Dca57023, Dca16226, Dca51121, Dca48053, Dca57026, Dca15379, Dca10824, Dca27204, Dca57361, Dca57775, Dca6994, Dca8696, Dca38999, Dca42029, Dca61886,
Dca8698, Dca27315, Dca57412, Dca44448, Dca48372, Dca36486, Dca34082, Dca35099, Dca62021, Dca55725, Dca50044, Dca40248, Dca35452, Dca9120, Dca17090, Dca36551, Dca21177, Dca1061, Dca2043, Dca19802, Dca44050, Dca6007, Dca15486, Dca23167, Dca12853,
Dca50526, Dca59006, Dca32342, Dca54038, Dca38490, Dca48850, Dca8306, Dca23632, Dca42043, Dca58580, Dca44684, Dca23925, Dca49802, Dca11305, Dca58105, Dca13800, Dca52328, Dca4894, Dca26211, Dca45111, Dca49017, Dca55401, Dca16491, Dca54441, Dca5802,
Dca34708, Dca24435, Dca38820, Dca18420, Dca33151, Dca12546, Dca44244, Dca11281, Dca7685, Dca5022, Dca42741, Dca44061, Dca45692, Dca57561, Dca34002, Dca3186, Dca5003, Dca26927, Dca20972, Dca27343, Dca45055, Dca39695, Dca26293, Dca11398, Dca36319,
Dca47410, Dca61154, Dca35059, Dca57524, Dca50368, Dca45115, Dca30055, Dca35723, Dca7899, Dca60592, Dca7083, Dca21112, Dca45802, Dca4545, Dca30266, Dca34940, Dca24759, Dca51720, Dca44954, Dca40091, Dca3921, Dca35692, Dca55723, Dca56225, Dca31079,
Dca16837, Dca44703, Dca58763, Dca46436, Dca1076, Dca50, Dca43176, Dca56845, Dca48507, Dca765, Dca24139, Dca57273, Dca49073, Dca43786, Dca20112, Dca46939, Dca43677, Dca29042, Dca20979, Dca21757, Dca59090, Dca55325, Dca21400, Dca21135, Dca3733,
Dca13171, Dca29004, Dca60259, Dca55344, Dca38552, Dca30640, Dca10394, Dca30818, Dca39909, Dca6018, Dca34709, Dca13542, Dca62193, Dca12761, Dca4596, Dca18451, Dca33207, Dca5889, Dca28992, Dca58044, Dca31046, Dca59107, Dca3680, Dca29800, Dca26873,
Dca32058, Dca31319, Dca30164, Dca22728, Dca33906, Dca40432, Dca24625, Dca10909, Dca48848, Dca48108, Dca56499, Dca29459, Dca16929, Dca60177, Dca21320, Dca3016, Dca23350, Dca44899, Dca14685, Dca28367, Dca46361, Dca15180, Dca6716, Dca60420, Dca18328,
Dca53956, Dca22968, Dca6319, Dca32740, Dca19821, Dca17255, Dca48080, Dca32674, Dca1658, Dca31469, Dca40995, Dca41788, Dca13741, Dca26690, Dca39428, Dca55503, Dca51347, Dca28644, Dca53961, Dca32101, Dca35570, Dca41694, Dca56888, Dca43380, Dca35217,
Dca45032, Dca45815, Dca52473, Dca45469, Dca13058, Dca33355, Dca5549, Dca8884, Dca38992, Dca1703, Dca34842, Dca46565, Dca19944, Dca16823, Dca42972, Dca11624, Dca48336, Dca20821, Dca10833, Dca18926, Dca25305, Dca45794, Dca47142, Dca60111, Dca39337,
Dca38258, Dca37983, Dca42484, Dca43012, Dca10914, Dca39903, Dca25259, Dca44394, Dca33405, Dca36784, Dca61397, Dca26510, Dca21195, Dca23239, Dca22802, Dca11438, Dca5452, Dca15465, Dca42536, Dca35386, Dca27632, Dca46762, Dca39223, Dca31759, Dca25692,
Dca60407, Dca60297, Dca52635, Dca56595, Dca32762, Dca36059, Dca16677, Dca42772, Dca38307, Dca24792, Dca36293, Dca15489, Dca29071, Dca4881, Dca30636, Dca39868, Dca43153, Dca37210, Dca3775, Dca26868, Dca429, Dca33595, Dca48881, Dca8048, Dca18923,
Dca34639, Dca39328, Dca12187, Dca30361, Dca20615, Dca59471, Dca4191, Dca41116, Dca56829, Dca54849, Dca25082, Dca29072, Dca724, Dca38352, Dca8862, Dca51889, Dca21457, Dca40765, Dca22789, Dca28707, Dca13995, Dca41810, Dca5681, Dca49866, Dca26758,
Dca9087, Dca34362, Dca36093, Dca8284, Dca27065, Dca61062, Dca51548, Dca11181, Dca26622, Dca12810, Dca2015
